# Peptidoglycan biosynthesis - Candidatus Blochmannia ocreatus (nom. nud.)
KEGG pathway bocr00550
Organism: Candidatus Blochmannia ocreatus (nom. nud.) (Prokaryotes > Bacteria > Enterobacteria > Blochmanniella)
The steps and any description are KEGG's general ones. This genome's genes are matched to them by orthology.
Class: Metabolism > Glycan biosynthesis and metabolism

Reactions
- UDP-N-acetyl-alpha-D-glucosamine => UDP-N-acetyl-3-(1-carboxyvinyl)-D-glucosamine. Phosphoenolpyruvate + UDP-N-acetyl-alpha-D-glucosamine <=> UDP-N-acetyl-3-(1-carboxyvinyl)-D-glucosamine + Orthophosphate (R00660, EC 2.5.1.7). Catalysed by UDP-N-acetylglucosamine 1-carboxyvinyltransferase: murA (M9405_00125).
- UDP-N-acetyl-3-(1-carboxyvinyl)-D-glucosamine => UDP-N-acetylmuramate. UDP-N-acetylmuramate + NAD+ <=> UDP-N-acetyl-3-(1-carboxyvinyl)-D-glucosamine + NADH + H+ (R03191, EC 1.3.1.98). Catalysed by UDP-N-acetylmuramate dehydrogenase: murB (M9405_00830).
- UDP-N-acetylmuramate => UDP-N-acetylmuramoyl-L-alanine. ATP + UDP-N-acetylmuramate + L-Alanine <=> ADP + Orthophosphate + UDP-N-acetylmuramoyl-L-alanine (R03193, EC 6.3.2.8). Catalysed by UDP-N-acetylmuramate--alanine ligase: murC (M9405_00615).
- UDP-N-acetylmuramoyl-L-alanine => UDP-N-acetylmuramoyl-L-alanyl-D-glutamate. ATP + UDP-N-acetylmuramoyl-L-alanine + D-Glutamate <=> ADP + Orthophosphate + UDP-N-acetylmuramoyl-L-alanyl-D-glutamate (R02783, EC 6.3.2.9). Catalysed by UDP-N-acetylmuramoylalanine--D-glutamate ligase: murD (M9405_00600).
- UDP-N-acetylmuramoyl-L-alanyl-gamma-D-glutamyl-L-lysine + D-Alanyl-D-alanine => UDPMurNAc(oyl-L-Ala-D-gamma-Glu-L-Lys-D-Ala-D-Ala). ATP + UDP-N-acetylmuramoyl-L-alanyl-gamma-D-glutamyl-L-lysine + D-Alanyl-D-alanine <=> ADP + Orthophosphate + UDPMurNAc(oyl-L-Ala-D-gamma-Glu-L-Lys-D-Ala-D-Ala) (R04573, EC 6.3.2.10). Catalysed by UDP-N-acetylmuramoyl-tripeptide--D-alanyl-D-alanine ligase: murF (M9405_00590).
- UDPMurNAc(oyl-L-Ala-D-gamma-Glu-L-Lys-D-Ala-D-Ala) + di-trans,poly-cis-Undecaprenyl phosphate => MurAc(oyl-L-Ala-D-gamma-Glu-L-Lys-D-Ala-D-Ala)-diphospho-undecaprenol. UDPMurNAc(oyl-L-Ala-D-gamma-Glu-L-Lys-D-Ala-D-Ala) + di-trans,poly-cis-Undecaprenyl phosphate <=> UMP + MurAc(oyl-L-Ala-D-gamma-Glu-L-Lys-D-Ala-D-Ala)-diphospho-undecaprenol (R05629, EC 2.7.8.13). Catalysed by phospho-N-acetylmuramoyl-pentapeptide-transferase: mraY (M9405_00595).
- MurAc(oyl-L-Ala-D-gamma-Glu-L-Lys-D-Ala-D-Ala)-diphospho-undecaprenol => Undecaprenyl-diphospho-N-acetylmuramoyl-(N-acetylglucosamine)-L-alanyl-gamma-D-glutamyl-L-lysyl-D-alanyl-D-alanine. MurAc(oyl-L-Ala-D-gamma-Glu-L-Lys-D-Ala-D-Ala)-diphospho-undecaprenol + UDP-N-acetyl-alpha-D-glucosamine <=> Undecaprenyl-diphospho-N-acetylmuramoyl-(N-acetylglucosamine)-L-alanyl-gamma-D-glutamyl-L-lysyl-D-alanyl-D-alanine + UDP (R05662, EC 2.4.1.227). Catalysed by UDP-N-acetylglucosamine--N-acetylmuramyl-(pentapeptide) pyrophosphoryl-undecaprenol N-acetylglucosamine transferase: murG (M9405_00610).
- UDP-N-acetylmuramoyl-L-alanyl-D-glutamate => UDP-N-acetylmuramoyl-L-alanyl-gamma-D-glutamyl-meso-2,6-diaminopimelate. ATP + UDP-N-acetylmuramoyl-L-alanyl-D-glutamate + meso-2,6-Diaminoheptanedioate <=> ADP + Orthophosphate + UDP-N-acetylmuramoyl-L-alanyl-gamma-D-glutamyl-meso-2,6-diaminopimelate (R02788, EC 6.3.2.13). Catalysed by UDP-N-acetylmuramoyl-L-alanyl-D-glutamate--2,6-diaminopimelate ligase: murE (M9405_00585).
- UDP-N-acetylmuramoyl-L-alanyl-gamma-D-glutamyl-meso-2,6-diaminopimelate + D-Alanyl-D-alanine => UDP-N-acetylmuramoyl-L-alanyl-D-glutamyl-6-carboxy-L-lysyl-D-alanyl-D-alanine. ATP + UDP-N-acetylmuramoyl-L-alanyl-gamma-D-glutamyl-meso-2,6-diaminopimelate + D-Alanyl-D-alanine <=> ADP + Orthophosphate + UDP-N-acetylmuramoyl-L-alanyl-D-glutamyl-6-carboxy-L-lysyl-D-alanyl-D-alanine (R04617, EC 6.3.2.10). Catalysed by UDP-N-acetylmuramoyl-tripeptide--D-alanyl-D-alanine ligase: murF.
- UDP-N-acetylmuramoyl-L-alanyl-D-glutamyl-6-carboxy-L-lysyl-D-alanyl-D-alanine + di-trans,poly-cis-Undecaprenyl phosphate => Undecaprenyl-diphospho-N-acetylmuramoyl-L-alanyl-D-glutamyl-meso-2,6-diaminopimeloyl-D-alanyl-D-alanine. UDP-N-acetylmuramoyl-L-alanyl-D-glutamyl-6-carboxy-L-lysyl-D-alanyl-D-alanine + di-trans,poly-cis-Undecaprenyl phosphate <=> UMP + Undecaprenyl-diphospho-N-acetylmuramoyl-L-alanyl-D-glutamyl-meso-2,6-diaminopimeloyl-D-alanyl-D-alanine (R05630, EC 2.7.8.13). Catalysed by phospho-N-acetylmuramoyl-pentapeptide-transferase: mraY.
- Undecaprenyl-diphospho-N-acetylmuramoyl-L-alanyl-D-glutamyl-meso-2,6-diaminopimeloyl-D-alanyl-D-alanine => Undecaprenyl-diphospho-N-acetylmuramoyl-(N-acetylglucosamine)-L-alanyl-D-glutamyl-meso-2,6-diaminopimeloyl-D-alanyl-D-alanine. Undecaprenyl-diphospho-N-acetylmuramoyl-L-alanyl-D-glutamyl-meso-2,6-diaminopimeloyl-D-alanyl-D-alanine + UDP-N-acetyl-alpha-D-glucosamine <=> Undecaprenyl-diphospho-N-acetylmuramoyl-(N-acetylglucosamine)-L-alanyl-D-glutamyl-meso-2,6-diaminopimeloyl-D-alanyl-D-alanine + UDP (R05032, EC 2.4.1.227). Catalysed by UDP-N-acetylglucosamine--N-acetylmuramyl-(pentapeptide) pyrophosphoryl-undecaprenol N-acetylglucosamine transferase: murG.
- UDP-N-acetyl-3-(1-carboxyvinyl)-D-glucosamine => UDP-N-acetylmuramate. UDP-N-acetylmuramate + NADP+ <=> UDP-N-acetyl-3-(1-carboxyvinyl)-D-glucosamine + NADPH + H+ (R03192, EC 1.3.1.98). Catalysed by UDP-N-acetylmuramate dehydrogenase: murB.
- D-Alanine <=> D-Alanyl-D-alanine. ATP + 2 D-Alanine <=> ADP + Orthophosphate + D-Alanyl-D-alanine (R01150, EC 6.3.2.4). Catalysed by D-alanine-D-alanine ligase: M9405_02300.
- trans,trans-Farnesyl diphosphate => di-trans,poly-cis-Undecaprenyl diphosphate. trans,trans-Farnesyl diphosphate + 8 Isopentenyl diphosphate <=> di-trans,poly-cis-Undecaprenyl diphosphate + 8 Diphosphate (R06447, EC 2.5.1.31). Catalysed by undecaprenyl diphosphate synthase: uppS (M9405_01285).
- di-trans,poly-cis-Undecaprenyl diphosphate => di-trans,poly-cis-Undecaprenyl phosphate. di-trans,poly-cis-Undecaprenyl diphosphate + H2O <=> di-trans,poly-cis-Undecaprenyl phosphate + Orthophosphate (R05627, EC 3.6.1.27). Catalysed by undecaprenyl-diphosphatase: uppP (M9405_00205).

Other genes on the map
- mrcB (M9405_00680): bifunctional glycosyl transferase/transpeptidase [K05365; EC 2.4.99.28, 3.4.16.4]
- mrdA (M9405_01445): peptidoglycan DD-transpeptidase MrdA [K05515; EC 3.4.16.4]
- ftsI (M9405_00580): peptidoglycan glycosyltransferase FtsI [K03587; EC 3.4.16.4]
